Organism: Sequoiadendron giganteum
Source: MapMan bin assignment (PLAZA 5.0)

Genes assigned to this bin (15):
SEGI_01311, SEGI_06185, SEGI_07351, SEGI_09193, SEGI_10069, SEGI_15068, SEGI_16856, SEGI_18118, SEGI_18654, SEGI_25951, SEGI_28174, SEGI_28522, SEGI_33077, SEGI_33715, SEGI_34501

MapMan bin: Protein modification > phosphorylation > TKL protein kinase superfamily > RLCK-VII receptor-like protein kinase families > receptor-like protein kinase (RLCK-VIIa)
Identifier: 18.4.1.37.1
Parent bin: Protein modification > phosphorylation > TKL protein kinase superfamily > RLCK-VII receptor-like protein kinase families
